5,6-dimethylbenzimidazole biosynthesis I (aerobic) in Laminaria digitata
Subsystem of phaeogem Laminaria digitata MALE, a genome-scale metabolic model of Laminaria digitata. It holds 3 reactions and 10 genes.

reaction | equation | compartment | EC | gene rule | PMID
ATP:riboflavin 5'-phosphotransferase | ATP + riboflavin → FMN + ADP + H+ | cytosol | - | (L_digitata_M_contig12688_2_1) or (L_digitata_M_contig21133_1_1) or (L_digitata_M_contig72158_1_1) or (L_digitata_M_contig106775_1_1) or (L_digitata_M_contig139058_2_1) or (L_digitata_M_contig131089_2_1) or (L_digitata_M_contig101285_1_1) | -
FMNH2:NAD+ oxidoreductase | FMN + NAD(P)H + 2 H+ → FMNH2 + NAD(P)+ | cytosol | - | (L_digitata_M_contig96529_3_1) or (L_digitata_M_contig91811_2_1) | -
5,6-dimethylbenzimidazole synthase | FMNH2 + dioxygen → 5,6-dimethylbenzimidazole + D-erythrose 4-phosphate + dialurate | cytosol | - | L_digitata_M_contig64988_1_1 | -